One subsystem of EMBL GEMs Caloranaerobacter ferrireducens DY22619, a genome-scale metabolic model of Caloranaerobacter ferrireducens DY22619: 3 reactions and 4 genes.
The model file names no subsystems; reactions are grouped by the subsystem or pathway that their identifiers have in BiGG, VMH, KEGG or MetaCyc, so a group may be only a fragment of its pathway.

- ATP + Butyrate (n-C4:0) => ADP + Butanoyl phosphate in the cytosol. Butyrate kinase (EC 2.7.2.7), encoded by WP_069650819.1.
- Butanoyl-CoA + Phosphate <=> Coenzyme A + Butanoyl phosphate in the cytosol. Phosphate butyryltransferase (EC 2.3.1.19), encoded by WP_069650818.1 or WP_069650927.1.
- CO2 + H2O <=> H+ + Bicarbonate in the cytosol. HCO3 equilibration reaction (EC 4.2.1.1), encoded by WP_069650913.1 (can also be spontaneous).

Genes: WP_069650819.1, WP_069650913.1, WP_069650818.1, WP_069650927.1

Subsystem: Butanoate metabolism